Protein lipoylation via endogenous pathway in Yeosuana aromativorans

Class: Protein modification. Proteins placed by automatic annotation (unreviewed entries).

Sub-pathway: protein N(6)-(lipoyl)lysine from octanoyl-[acyl-carrier-protein]
Step 1 of 2: lipoyl(octanoyl) transferase (EC 2.3.1.181). Genes: lipB (GCM10007962_00100, A0A8J3BCK6)
  octanoyl-[ACP] + L-lysyl-[protein] = N(6)-octanoyl-L-lysyl-[protein] + holo-[ACP] + H(+) [RHEA:17665]
Step 2 of 2: lipoyl synthase (EC 2.8.1.8). Genes: lipA (GCM10007962_21190, A0A8J3FIV4)
  [[Fe-S] cluster scaffold protein carrying a second [4Fe-4S](2+) cluster] + N(6)-octanoyl-L-lysyl-[protein] + 2 oxidized [2Fe-2S]-[ferredoxin] + 2 S-adenosyl-L-methionine + 4 H(+) = [[Fe-S] cluster scaffold protein] + N(6)-[(R)-dihydrolipoyl]-L-lysyl-[protein] + 4 Fe(3+) + 2 hydrogen sulfide + 2 5'-deoxyadenosine + 2 L-methionine + 2 reduced [2Fe-2S]-[ferredoxin] [RHEA:16585]
